Organism: Tarenaya hassleriana
Source: MapMan bin assignment (PLAZA 5.0)

UDP-N-acetylglucosamine O-acyltransferase (4):
THA.LOC104807985, THA.LOC104827538, THA.LOC104814617, THA.LOC104814611

UDP-3-O-acyl N-acetylglucosamine deacetylase (1):
THA.LOC104821906

UDP-3-O-(3-hydroxymyristoyl)glucosamine N-acyltransferase (1):
THA.LOC104812945

Synthase (1):
THA.LOC104826609

Tetra-acyl-disaccharide kinase (1):
THA.LOC104825406

3-deoxy-D-manno-octulosonic acid (Kdo) transferase (1):
THA.LOC104816378

MapMan bin: Lipid metabolism > lipid A biosynthesis
Identifier: 5.6
Parent bin: Lipid metabolism
Child terms with annotated genes: Lipid metabolism > lipid A biosynthesis > UDP-N-acetylglucosamine O-acyltransferase (LpxA) (4); Lipid metabolism > lipid A biosynthesis > UDP-3-O-acyl N-acetylglucosamine deacetylase (LpxC) (1); Lipid metabolism > lipid A biosynthesis > UDP-3-O-(3-hydroxymyristoyl)glucosamine N-acyltransferase (LpxD) (1); Lipid metabolism > lipid A biosynthesis > lipid-A-disaccharide synthase (LpxB) (1); Lipid metabolism > lipid A biosynthesis > tetra-acyl-disaccharide kinase (LpxK) (1); Lipid metabolism > lipid A biosynthesis > 3-deoxy-D-manno-octulosonic acid (Kdo) transferase (KdtA) (1)
